Organism: Boudabousia tangfeifanii. Proteins placed by automatic annotation (unreviewed entries).

Member: thymidylate synthase (EC 2.1.1.45). Genes: thyA (BK816_02850, A0A1D9MMA5)
  dUMP + (6R)-5,10-methylene-5,6,7,8-tetrahydrofolate = 7,8-dihydrofolate + dTMP [RHEA:12104]

Pathway: dTTP biosynthesis (pyrimidine metabolism) in Boudabousia tangfeifanii.
